CTP biosynthesis via de novo pathway in Desulfobaculum xiamenense

Class: Pyrimidine metabolism. Proteins placed by automatic annotation (unreviewed entries).

Sub-pathway: UDP from UMP (UMPK route)
Step 1 of 1: UMP kinase (EC 2.7.4.22). Genes: pyrH (GGQ74_001228, A0A846QH30)
  UMP + ATP = UDP + ADP [RHEA:24400]

Sub-pathway: CTP from UDP
Step 2 of 2: CTP synthase (glutamine hydrolyzing) (EC 6.3.4.2). Genes: pyrG (GGQ74_000347, A0A846QI36)
  UTP + L-glutamine + ATP + H2O = CTP + L-glutamate + ADP + phosphate + 2 H(+) [RHEA:26426]
  L-glutamine + H2O = L-glutamate + NH4(+) [RHEA:15889]
  UTP + NH4(+) + ATP = CTP + ADP + phosphate + 2 H(+) [RHEA:16597]
